# Secondary metabolism > nitrogen-containing secondary compounds > glucosinolates > glucosinolate synthesis > secondary modifications > flavin-containing monooxygenase

Organism: Arabidopsis thaliana
Source: MapMan bin assignment (Mercator4 X4, Ensembl Plants 39)

Genes assigned to this bin (5):
FMO GS-OX5, FMO GS-OX2, FMO GS-OX3, FMO GS-OX4, FMO GS-OX1

Identifier: 9.3.3.1.10.1
Parent bin: Secondary metabolism > nitrogen-containing secondary compounds > glucosinolates > glucosinolate synthesis > secondary modifications
